Distal Myopathy 5
Mus musculus, Rat Genome Database disease ontology annotations

An autosomal recessive, slowly progressive muscle disorder characterized by adolescent onset of distal muscle weakness and atrophy predominantly affecting the lower limbs. (OMIM)

Identifier: DOID:9006602
Synonyms: ADSS1-RELATED CONDITION; MPD5
Parent terms: is a distal myopathy
Evidence codes: ISO sequence orthology

Genes annotated directly (1):
- Adss1 (adenylosuccinate synthase 1): ISO from OMIM; ISO from ClinVar PMID:25741868
